DNA damage response > DNA damage sensing and signalling > ATR pathway > ATR-ATRIP transducer kinase complex > kinase component ATR
Physcomitrium patens, MapMan bin assignment (MapMan store resource 542)

Identifier: 14.1.2.3.1
Parent bin: DNA damage response > DNA damage sensing and signalling > ATR pathway > ATR-ATRIP transducer kinase complex

Genes assigned to this bin (1):
- pp3c6_3460v3.1
